F511_28226 targets
Dorcoceras hygrometricum, PlantRegMap

Method: promoter scan with the factor's binding motif, no further support

Genes with the motif in their promoter (298):
F511_00237, F511_00542, F511_00699, F511_00783, F511_00797, F511_01047, F511_01284, F511_01324, F511_01571, F511_01608, F511_01727, F511_01728, F511_01971, F511_02217, F511_02267, F511_02298, F511_02309, F511_02372, F511_02390, F511_02497, F511_02665, F511_02838, F511_03133, F511_03559, F511_03698,
F511_03854, F511_03893, F511_03979, F511_04051, F511_04066, F511_04160, F511_04348, F511_04386, F511_04476, F511_04744, F511_04760, F511_04897, F511_04961, F511_05654, F511_05694, F511_05727, F511_05741, F511_05935, F511_06083, F511_06324, F511_06508, F511_06684, F511_06913, F511_06962, F511_07119,
F511_07645, F511_07713, F511_07825, F511_08410, F511_08471, F511_08472, F511_08710, F511_08771, F511_09183, F511_09419, F511_09753, F511_09832, F511_09985, F511_10102, F511_10238, F511_10277, F511_10527, F511_10537, F511_10538, F511_10621, F511_10680, F511_10798, F511_10808, F511_11000, F511_11076,
F511_11176, F511_11204, F511_11348, F511_11408, F511_11424, F511_11462, F511_11476, F511_11625, F511_11783, F511_11784, F511_11938, F511_12042, F511_12370, F511_12371, F511_12426, F511_12506, F511_12997, F511_13115, F511_13236, F511_13377, F511_14057, F511_14150, F511_14210, F511_14391, F511_14535,
F511_14869, F511_14870, F511_14970, F511_15134, F511_15148, F511_15231, F511_15338, F511_15636, F511_15793, F511_15970, F511_16435, F511_16531, F511_16553, F511_16919, F511_16976, F511_17167, F511_17298, F511_17669, F511_17768, F511_18274, F511_18387, F511_18579, F511_18854, F511_18855, F511_18998,
F511_19471, F511_19606, F511_19621, F511_19713, F511_20135, F511_20321, F511_20405, F511_20517, F511_20576, F511_20747, F511_20840, F511_21055, F511_21146, F511_21255, F511_21343, F511_22062, F511_22147, F511_22207, F511_22297, F511_22480, F511_22647, F511_22887, F511_23585, F511_23586, F511_23972,
F511_24401, F511_24533, F511_24589, F511_24598, F511_24651, F511_24801, F511_24901, F511_25012, F511_25214, F511_26076, F511_26134, F511_26168, F511_26196, F511_26508, F511_26903, F511_27056, F511_27062, F511_27076, F511_27383, F511_27475, F511_27568, F511_27681, F511_27720, F511_28006, F511_28226,
F511_28281, F511_28445, F511_28714, F511_29105, F511_29491, F511_29493, F511_29511, F511_29539, F511_29610, F511_29617, F511_29790, F511_29808, F511_29855, F511_30031, F511_30032, F511_30130, F511_30200, F511_30327, F511_30591, F511_30720, F511_30820, F511_30888, F511_31115, F511_31493, F511_31632,
F511_31746, F511_31965, F511_32019, F511_32405, F511_32616, F511_32698, F511_32852, F511_33502, F511_33639, F511_33729, F511_33783, F511_33903, F511_34394, F511_34585, F511_34951, F511_35170, F511_35216, F511_35405, F511_35584, F511_36110, F511_36299, F511_36402, F511_36524, F511_36975, F511_36999,
F511_37032, F511_37068, F511_37069, F511_37202, F511_37286, F511_37287, F511_37360, F511_37414, F511_37607, F511_37737, F511_37990, F511_37994, F511_38351, F511_38370, F511_38841, F511_38884, F511_38989, F511_39057, F511_39463, F511_39574, F511_39781, F511_40276, F511_40463, F511_40479, F511_40559,
F511_40658, F511_40722, F511_40770, F511_40815, F511_40935, F511_40998, F511_41059, F511_41143, F511_41265, F511_41412, F511_41442, F511_41590, F511_41750, F511_41944, F511_41946, F511_41986, F511_42006, F511_42007, F511_42142, F511_42278, F511_42443, F511_42853, F511_42942, F511_43127, F511_43217,
F511_43307, F511_43361, F511_43362, F511_43365, F511_43438, F511_44030, F511_44372, F511_44409, F511_44420, F511_44564, F511_44818, F511_44848, F511_44869, F511_44871, F511_45246, F511_45277, F511_45359, F511_45775, F511_46026, F511_46158, F511_46894, F511_46978, F511_46991
